IMP biosynthesis via salvage pathway in Fundicoccus ignavus

Class: Purine metabolism. Proteins placed by automatic annotation (unreviewed entries).

Sub-pathway: IMP from hypoxanthine
Step 1 of 1: hypoxanthine phosphoribosyltransferase (EC 2.4.2.8). Genes: hpt (GIY09_06650, A0A6I2GCM3)
  IMP + diphosphate = hypoxanthine + 5-phospho-alpha-D-ribose 1-diphosphate [RHEA:17973]
  GMP + diphosphate = guanine + 5-phospho-alpha-D-ribose 1-diphosphate [RHEA:25424]
